# Vesicle trafficking > post-Golgi trafficking > vesicle tethering > TRAPP-II complex-specific components > component TRAPPC2L

Organism: Beta vulgaris
Source: MapMan bin assignment (PLAZA 5.0)

Genes assigned to this bin (1):
- EL10Ac9g21356

Identifier: 22.3.4.6.3
Parent bin: Vesicle trafficking > post-Golgi trafficking > vesicle tethering > TRAPP-II complex-specific components
